Organism: Flavobacterium oncorhynchi. Proteins placed by automatic annotation (unreviewed entries).

Sub-pathway: D-xylulose 5-phosphate from L-arabinose (bacterial route)
Step 1 of 3: L-arabinose isomerase (EC 5.3.1.4). Genes: araA (B0A75_07145, A0A226I5B5)
  beta-L-arabinopyranose = L-ribulose [RHEA:14821]
Step 2 of 3: ribulokinase (EC 2.7.1.16). Genes: B0A75_07135 (A0A226I4P3)
  L-ribulose + ATP = L-ribulose 5-phosphate + ADP + H(+) [RHEA:22072]

Pathway: L-arabinose degradation via L-ribulose (carbohydrate degradation) in Flavobacterium oncorhynchi.
